Selenocysteinyl-tRNA(Sec) biosynthesis in Marininema mesophilum

Class: Aminoacyl-tRNA biosynthesis. Proteins placed by automatic annotation (unreviewed entries).

Sub-pathway: L-seryl-tRNA(Sec) from L-serine and tRNA(Sec)
Step 1 of 1: serine--tRNA ligase (EC 6.1.1.11). Genes: serS (SAMN05444487_11334, A0A1H3ABY0)
  tRNA(Ser) + L-serine + ATP = L-seryl-tRNA(Ser) + AMP + diphosphate + H(+) [RHEA:12292]
  tRNA(Sec) + L-serine + ATP = L-seryl-tRNA(Sec) + AMP + diphosphate + H(+) [RHEA:42580]
